PLA2G1B
Organism: Ovis aries
Protein name: Phospholipase A2

Receptors in cell-cell communication lists:
PLA2R1: listed by ConnectomeDB2025; inferred from the human pair; PMID 10922494